One subsystem of Chlorella Ohadii GEM (fayazsoleymani/c_ohadii_GEM), a genome-scale metabolic model of Chlorella ohadii: 1 reaction.

Boundary reactions, cytoplasm, enters the system: Acyl-carrier protein.

Subsystem: import